Heparin biosynthesis in Herpetotheres cachinnans

Class: Glycan metabolism. Proteins placed by automatic annotation (unreviewed entries).

Member: heparosan-N-sulfate-glucuronate 5-epimerase (EC 5.1.3.17). Genes: Glce (HERCAC_R08619, A0A7L0GY11)
  [heparosan-N-sulfate](n) = [heparan-N-sulfate](n) [RHEA:20197]
Member: [heparan sulfate]-glucosamine N-sulfotransferase (EC 2.8.2.8). Genes: Ndst1 (HERCAC_R00229, A0A7L0GAL7)
  alpha-D-glucosaminyl-[heparan sulfate](n) + 3'-phosphoadenylyl sulfate = N-sulfo-alpha-D-glucosaminyl-[heparan sulfate](n) + adenosine 3',5'-bisphosphate + 2 H(+) [RHEA:21980]
Other members. Genes: Ndst2 (HERCAC_R12318, A0A7L0G8I9), Ndst4 (HERCAC_R07195, A0A7L0GUC8)
